Responses to stimuli: biotic stimuli and stresses

Organism: Oryza glaberrima
Source: Plant Reactome R-OGL-9612650; GO: response to stimulus (GO:0050896)

Inferred computationally, by protein orthology, from the curated rice pathway; names of forms and residue numbers follow that pathway's proteins.

Child pathways:
- Recognition of fungal and bacterial pathogens and immunity response

Members (sub-pathways included) (11): LOC127757411, LOC127767991, LOC127776371, LOC127780119, LOC127784500, LOC127785283, ORGLA01G0073600, ORGLA03G0024700, ORGLA07G0193800, ORGLA08G0225400, ORGLA12G0177100